Protein homeostasis > protein quality control > Hsp90 chaperone system > Hsp90-co-chaperone (P23)
Spirodela polyrhiza, MapMan bin assignment (MapMan store resource 545)

Identifier: 19.1.6.2
Parent bin: Protein homeostasis > protein quality control > Hsp90 chaperone system

Genes assigned to this bin (4):
spipo6g0054300, spipo22g0013100, spipo29g0007400, spipo0g0085500
